Organism: Caldithrix abyssi DSM 13497 LF13, genome GCF_001886815.1 (Other_Bacteria); 11 of 11 orthologous groups of one pathway present.

- MurA, UDP-N-acetylglucosamine enolpyruvyl transferase (COG0766; EC 2.5.1.7): Cabys_RS13630 (WP_006926678.1, 419 aa)
- MurB, UDP-N-acetylmuramate dehydrogenase (COG0812; 1.3.1.98): Cabys_RS13625 (WP_006926677.1, 333 aa)
- MurC, UDP-N-acetylmuramate-alanine ligase (COG0773; EC 6.3.2.8): Cabys_RS05480 (WP_006929171.1, 457 aa)
- MurD, UDP-N-acetylmuramoylalanine-D-glutamate ligase (COG0771; EC 6.3.2.9): Cabys_RS05465 (WP_006929168.1, 448 aa)
- MurE, UDP-N-acetylmuramyl tripeptide synthase (COG0769; EC 6.3.2.13): Cabys_RS05450 (WP_006929165.1, 488 aa)
- MurF, UDP-N-acetylmuramyl pentapeptide synthase (COG0770; EC 6.3.2.10): Cabys_RS05455 (WP_006929166.1, 450 aa), Cabys_RS09690 (WP_006930155.1, 390 aa)
- Rfe, UDP-N-acetylmuramyl pentapeptide phosphotransferase/UDP-N-acetylglucosamine-1-phosphate transferase (COG0472; EC 2.7.8.13): Cabys_RS05460 (WP_006929167.1, 367 aa), Cabys_RS15985 (WP_006927185.1, 823 aa)
- MurG, UDP-N-acetylglucosamine:LPS N-acetylglucosamine transferase (COG0707; EC 2.4.1.227): Cabys_RS05475 (WP_006929170.1, 377 aa), Cabys_RS07595 (WP_006929701.1, 361 aa)
- MurI, Glutamate racemase (COG0796; EC 5.1.1.3): Cabys_RS03690 (WP_006928809.1, 286 aa), Cabys_RS10245 (WP_169313660.1, 286 aa)
- DdlA, D-alanine-D-alanine ligase (COG1181; EC 6.3.2.4): Cabys_RS06640 (WP_006929479.1, 340 aa)
- Alr, Alanine racemase (COG0787; EC 5.1.1.1): Cabys_RS03430 (WP_006928758.1, 371 aa)

Pathway or system: Mureine biosynthesis.
